Heme A biosynthesis in Flavobacterium stagni

Class: Porphyrin-containing compound metabolism. Proteins placed by automatic annotation (unreviewed entries).

Sub-pathway: heme A from heme O
Step 1 of 1: heme a synthase (EC 1.17.99.9). Genes: ctaA (EQG61_05650, A0A4Q1KDI5)
  Fe(II)-heme o + 2 A + H2O = Fe(II)-heme a + 2 AH2 [RHEA:63388]
